One subsystem of EMBL GEMs Tsukamurella pseudospumae JCM 13375, a genome-scale metabolic model of Tsukamurella pseudospumae JCM 13375: 86 reactions and 75 genes.
The model file names no subsystems; reactions are grouped by the subsystem or pathway that their identifiers have in BiGG, VMH, KEGG or MetaCyc, so a group may be only a fragment of its pathway.

- H+ [extracellular space] + 2-Phosphoglycolate [extracellular space] ⇌ 2-Phosphoglycolate [cytosol] + H+ [cytosol]. 2 Phosphoglycolate transport inout via proton symport, no gene assigned.
- Phosphoenolpyruvate [cytosol] + N-Acetyl-D-glucosamine [extracellular space] → N-Acetyl-D-glucosamine 6-phosphate [cytosol] + Pyruvate [cytosol]. N-Acetyl-D-glucosamine transport via PEP:Pyr PTS, no gene assigned.
- Acetyl-cystine-bimane [cytosol] ⇌ Acetyl-cystine-bimane [extracellular space]. ACYSBMNt, no gene assigned.
- L-Arabinose [extracellular space] + H+ [extracellular space] ⇌ L-Arabinose [cytosol] + H+ [cytosol]. L-arabinose transport via proton symport, encoded by WP_068575266.1.
- L-Asparagine [extracellular space] + H+ [extracellular space] ⇌ L-Asparagine [cytosol] + H+ [cytosol]. L asparagine reversible transport via proton symport, encoded by WP_068570575.1.
- L-Aspartate [extracellular space] + H+ [extracellular space] ⇌ L-Aspartate [cytosol] + H+ [cytosol]. L aspartate reversible transport via proton symport, encoded by WP_068570678.1.
- Beta-Alanine [extracellular space] + H+ [extracellular space] → Beta-Alanine [cytosol] + H+ [cytosol]. Beta Alanine transport in via proton symport, encoded by WP_068573002.1.
- Bimane [cytosol] ⇌ Bimane [extracellular space]. BMNt, no gene assigned.
- ATP [cytosol] + H2O [cytosol] + Butanesulfonate [extracellular space] → ADP [cytosol] + H+ [cytosol] + Phosphate [cytosol] + Butanesulfonate [cytosol]. Butanesulfonate transport via ABC system, no gene assigned.
- ATP [cytosol] + Cadmium [cytosol] + H2O [cytosol] → ADP [cytosol] + H+ [cytosol] + Phosphate [cytosol] + Cadmium [extracellular space]. Cadmium transport out via ABC system (EC 3.6.3.46), encoded by WP_068744422.1.
- ATP [cytosol] + H2O [cytosol] + Cellulose (n=6 repeating units) [extracellular space] → ADP [cytosol] + H+ [cytosol] + Phosphate [cytosol] + Cellulose (n=6 repeating units) [cytosol]. Oligo-cellulose (6) transport via ABC system, no gene assigned.
- ATP [cytosol] + H2O [cytosol] + Choline sulfate [extracellular space] → ADP [cytosol] + H+ [cytosol] + Phosphate [cytosol] + Choline sulfate [cytosol]. Choline sulfate transport in via ABC system, no gene assigned.
- Calcium [extracellular space] + Citrate [extracellular space] + H+ [extracellular space] → Calcium [cytosol] + Citrate [cytosol] + H+ [cytosol]. Citrate transport in via Ca complex, encoded by WP_068571644.1.
- H+ [cytosol] + 2 Chloride [extracellular space] ⇌ 2 Chloride [cytosol] + H+ [extracellular space]. Chloride transport via proton antiport (2:1) (periplasm), no gene assigned.
- Co2+ [cytosol] ⇌ Co2+ [extracellular space]. Cobalt (Co+2) transport via diffusion (extracellular to cytoplasm), encoded by WP_068746954.1.
- Cys-Gly [extracellular space] + H+ [extracellular space] → Cys-Gly [cytosol] + H+ [cytosol]. Cys Gly transport in via symport, no gene assigned.
- Cytidine [extracellular space] + H+ [extracellular space] → Cytidine [cytosol] + H+ [cytosol]. Cytidine transport in via proton symport, encoded by WP_068746977.1.
- H+ [extracellular space] + Diacetyl [cytosol] → H+ [cytosol] + Diacetyl [extracellular space]. Diacetyl transport out via proton antiport, no gene assigned.
- Dihydroxyacetone [extracellular space] ⇌ Dihydroxyacetone [cytosol]. Dihydroxyacetone transport via facilitated diffusion, no gene assigned.
- Ethanolamine [extracellular space] + H+ [extracellular space] → Ethanolamine [cytosol] + H+ [cytosol]. Ethanolamine transport inout via proton symport, encoded by WP_068746648.1.
- ATP [cytosol] + H2O [cytosol] + Ethanesulfonate [extracellular space] → ADP [cytosol] + H+ [cytosol] + Phosphate [cytosol] + Ethanesulfonate [cytosol]. Ethanesulfonate transport via ABC system, no gene assigned.
- ATP [cytosol] + H2O [cytosol] + Fe2+ [extracellular space] → ADP [cytosol] + Fe2+ [cytosol] + H+ [cytosol] + Phosphate [cytosol]. Iron (II) transport via ABC system, encoded by WP_068571020.1 or WP_068747013.1 or (WP_068571213.1 and WP_068744980.1).
- ATP [cytosol] + H2O [cytosol] + Fe3+ [extracellular space] → ADP [cytosol] + Fe3+ [cytosol] + H+ [cytosol] + Phosphate [cytosol]. Iron (III) transport via ABC system (EC 3.6.3.30), encoded by (WP_068571213.1 and WP_068744980.1) or (WP_068744867.1 and WP_068745031.1 and WP_068746655.1) or (WP_068744867.1 and WP_068746655.1 and WP_082789434.1).
- H+ [extracellular space] + Folate [extracellular space] ⇌ H+ [cytosol] + Folate [cytosol]. Folate transport via proton simport, no gene assigned.
- Phosphoenolpyruvate [cytosol] + D-Fructose [extracellular space] → D-Fructose 1-phosphate [cytosol] + Pyruvate [cytosol]. D-fructose transport via PEP:Pyr PTS, encoded by WP_068573641.1.
- D-Fructose [periplasm] + H+ [periplasm] → D-Fructose [cytosol] + H+ [cytosol]. D-fructose transport in via proton symport (periplasm), encoded by WP_068743252.1.
- Fumarate [extracellular space] + H+ [extracellular space] ⇌ Fumarate [cytosol] + H+ [cytosol]. Fumarate reversible transport via symport, encoded by WP_082778087.1.
- D-Galactose [extracellular space] + H+ [extracellular space] → D-Galactose [cytosol] + H+ [cytosol]. D galactose transport in via proton symport, encoded by WP_068575266.1 or WP_068743392.1 or WP_068744739.1.
- ATP [cytosol] + H2O [cytosol] + D-Glucose [extracellular space] → ADP [cytosol] + D-Glucose [cytosol] + H+ [cytosol] + Phosphate [cytosol]. D-glucose transport via ABC system (EC 3.6.3.17), encoded by WP_068575159.1 and WP_068575160.1 and WP_068575161.1.
- D-Gluconate [extracellular space] + H+ [extracellular space] ⇌ D-Gluconate [cytosol] + H+ [cytosol]. D-gluconate transport via proton symport, reversible, no gene assigned.
- Phosphoenolpyruvate [cytosol] + D-Glucose [extracellular space] → D-Glucose 6-phosphate [cytosol] + Pyruvate [cytosol]. D-glucose transport via PEP:Pyr PTS, encoded by (WP_068574504.1 and WP_068574508.1) or (WP_068574504.1 and WP_068574506.1 and WP_068574508.1).
- ATP [cytosol] + H2O [cytosol] + L-Glutamine [extracellular space] → ADP [cytosol] + L-Glutamine [cytosol] + H+ [cytosol] + Phosphate [cytosol]. L-glutamine transport via ABC system (EC 3.6.3.21), encoded by (WP_068574498.1 and WP_082778181.1) or (WP_068569407.1 and WP_068744086.1 and WP_068746432.1 and WP_082789288.1).
- ATP [cytosol] + H2O [cytosol] + L-Glutamate [extracellular space] → ADP [cytosol] + L-Glutamate [cytosol] + H+ [cytosol] + Phosphate [cytosol]. L-glutamate transport via ABC system (EC 3.6.3.21), encoded by WP_068744036.1 and WP_068744086.1.
- L-Glutamate [extracellular space] + H+ [extracellular space] ⇌ L-Glutamate [cytosol] + H+ [cytosol]. L glutamate transport via proton symport  reversible, encoded by WP_068570678.1.
- ATP [cytosol] + H2O [cytosol] + Beta-1,3/1,4-glucan (Barley, n=6, Glc beta1->3,4 Glc) [extracellular space] → ADP [cytosol] + H+ [cytosol] + Phosphate [cytosol] + Beta-1,3/1,4-glucan (Barley, n=6, Glc beta1->3,4 Glc) [cytosol]. Glucan transport via ATP transporter, no gene assigned.
- ATP [cytosol] + H2O [cytosol] + Beta-1,3/1,4-glucan (Barley, n=4, Glc beta1->3,4 Glc) [extracellular space] → ADP [cytosol] + H+ [cytosol] + Phosphate [cytosol] + Beta-1,3/1,4-glucan (Barley, n=4, Glc beta1->3,4 Glc) [cytosol]. Glucan transport via ATP transporter, no gene assigned.
- L-Glutamate [extracellular space] + Sodium [extracellular space] → L-Glutamate [cytosol] + Sodium [cytosol]. Na+/glutamate symport, encoded by WP_068570678.1.
- Glycine betaine [extracellular space] + H+ [extracellular space] ⇌ Glycine betaine [cytosol] + H+ [cytosol]. Glycine betaine transport via proton symport, reversible, encoded by WP_082777859.1.
- ATP [cytosol] + H2O [cytosol] + Glycerol 3-phosphate [extracellular space] → ADP [cytosol] + Glycerol 3-phosphate [cytosol] + H+ [cytosol] + Phosphate [cytosol]. Sn-Glycerol 3-phosphate transport via ABC system (EC 3.6.3.20), encoded by WP_068745218.1 and WP_068745220.1 and WP_068745223.1 and WP_082789298.1.
- ATP [cytosol] + H2O [cytosol] + Hexanesulfonate [extracellular space] → ADP [cytosol] + H+ [cytosol] + Phosphate [cytosol] + Hexanesulfonate [cytosol]. Hexanesulfonate transport via ABC system, no gene assigned.
- H+ [extracellular space] + Myo-Inositol [extracellular space] ⇌ H+ [cytosol] + Myo-Inositol [cytosol]. Inositol transport in via proton symport, encoded by WP_068575266.1.
- ATP [cytosol] + H2O [cytosol] + Isethionate [extracellular space] → ADP [cytosol] + H+ [cytosol] + Phosphate [cytosol] + Isethionate [cytosol]. Isethionate transport via ABC system, no gene assigned.
- ATP [cytosol] + H2O [cytosol] + Lactose [extracellular space] → ADP [cytosol] + H+ [cytosol] + Lactose [cytosol] + Phosphate [cytosol]. Lactose transport via ABC system (import), encoded by WP_068744019.1 and WP_082789211.1 and WP_082789213.1.
- L-Lactate [cytosol] + H+ [extracellular space] → H+ [cytosol] + L-Lactate [extracellular space]. L LACt3, encoded by WP_082789179.1.
- ATP [cytosol] + H2O [cytosol] + Laminaribiose [extracellular space] → ADP [cytosol] + H+ [cytosol] + Phosphate [cytosol] + Laminaribiose [cytosol]. Laminoribiose transport via ABC-transporter, no gene assigned.
- L-Lysine [cytosol] + H+ [extracellular space] → H+ [cytosol] + L-Lysine [extracellular space]. L lysine transport out via proton antiport reversible, encoded by WP_068574907.1.
- H+ [extracellular space] + L-Malate [extracellular space] ⇌ H+ [cytosol] + L-Malate [cytosol]. L malate reversible transport via proton symport, encoded by WP_082778087.1.
- H+ [periplasm] + L-Malate [periplasm] ⇌ H+ [cytosol] + L-Malate [cytosol]. Malate transport via diffusion (periplasm to cytosol), no gene assigned.
- ATP [cytosol] + H2O [cytosol] + Maltose [extracellular space] → ADP [cytosol] + H+ [cytosol] + Maltose [cytosol] + Phosphate [cytosol]. Maltose transport via ABC system (EC 3.6.3.19), encoded by WP_068575159.1 and WP_068575160.1 and WP_068575161.1.
- ATP [cytosol] + H2O [cytosol] + Maltoheptaose [extracellular space] → ADP [cytosol] + H+ [cytosol] + Maltoheptaose [cytosol] + Phosphate [cytosol]. MALTHPabc, encoded by WP_068575159.1 and WP_068575160.1 and WP_068575161.1.
- Magnesium [extracellular space] → Magnesium [cytosol]. Magnesium transport in/out via permease (no H+), encoded by WP_068570566.1 or WP_068575152.1 or WP_068746954.1.
- H+ [extracellular space] + Mn2+ [extracellular space] → H+ [cytosol] + Mn2+ [cytosol]. Manganese transport in via proton symport, encoded by WP_068747115.1.
- Sodium [cytosol] + 2 H+ [extracellular space] → 2 H+ [cytosol] + Sodium [extracellular space]. Sodium proton antiporter (H:NA is 2), encoded by WP_068571338.1.
- ATP [cytosol] + H2O [cytosol] + Nickel [extracellular space] → ADP [cytosol] + H+ [cytosol] + Nickel [cytosol] + Phosphate [cytosol]. Nickel transport via ABC system (EC 3.6.3.24), encoded by WP_082789452.1.
- H+ [periplasm] + Undecaprenyl diphosphate galactose-rhamnose-mannose-abequose-acetyl [cytosol] → H+ [cytosol] + Undecaprenyl diphosphate galactose-rhamnose-mannose-abequose-acetyl [periplasm]. O-antigen unit (O5) translocase, no gene assigned.
- Undecaprenyl diphosphate galactose-rhamnose-mannose-abequose-acetyl [periplasm] → Undecaprenyl diphosphate galactose-rhamnose-mannose-abequose-acetyl [extracellular space]. O-antigen unit (O5) translocase, no gene assigned.
- Phthiocerol dimycocerosate A (Mtb) [cytosol] → Phthiocerol dimycocerosate A (Mtb) [extracellular space]. Pdima translocase, encoded by WP_068747093.1.
- ATP [cytosol] + H2O [cytosol] + Phosphate [extracellular space] → ADP [cytosol] + H+ [cytosol] + 2 Phosphate [cytosol]. Phosphate transport via ABC system (EC 3.6.3.27), encoded by WP_068573094.1.
- ATP [cytosol] + H2O [cytosol] + D-Ribose [extracellular space] → ADP [cytosol] + H+ [cytosol] + Phosphate [cytosol] + D-Ribose [cytosol]. D-ribose transport via ABC system (EC 3.6.3.17), encoded by WP_068575159.1 and WP_068575160.1 and WP_068575161.1.
- H+ [extracellular space] + Shikimate [extracellular space] ⇌ H+ [cytosol] + Shikimate [cytosol]. SKMt2, encoded by WP_082777994.1.
- H+ [extracellular space] + Sulfate [extracellular space] → H+ [cytosol] + Sulfate [cytosol]. Sulfate transport in via proton symport, encoded by WP_068573554.1 or WP_082789346.1.
- ATP [cytosol] + H2O [cytosol] + Spermidine [extracellular space] → ADP [cytosol] + H+ [cytosol] + Phosphate [cytosol] + Spermidine [cytosol]. Spermidine transport via ABC system (EC 3.6.3.31), no gene assigned.
- Sulfur [extracellular space] ⇌ Sulfur [cytosol]. Sulfur diffusion, spontaneous (no gene).
- ATP [cytosol] + H2O [cytosol] + Sulfoacetate [extracellular space] → ADP [cytosol] + H+ [cytosol] + Phosphate [cytosol] + Sulfoacetate [cytosol]. Sulfoacetate transport via ABC system, no gene assigned.
- ATP [cytosol] + H2O [cytosol] + Sulfate [extracellular space] → ADP [cytosol] + H+ [cytosol] + Phosphate [cytosol] + Sulfate [cytosol]. Sulfate transport via ABC system (EC 3.6.3.25), encoded by WP_068572474.1 and WP_068572476.1 and WP_068572478.1 and WP_068746575.1.
- H+ [extracellular space] + Thymidine [extracellular space] → H+ [cytosol] + Thymidine [cytosol]. Thymidine transport in via proton symport, encoded by WP_068746977.1.
- H+ [extracellular space] + L-Threonine [extracellular space] ⇌ H+ [cytosol] + L-Threonine [cytosol]. L threonine reversible transport via proton symport, encoded by WP_068571107.1.
- ATP [cytosol] + H2O [cytosol] + Trehalose [extracellular space] → ADP [cytosol] + H+ [cytosol] + Phosphate [cytosol] + Trehalose [cytosol]. Trehalose  transport via ABC system, encoded by WP_068575159.1 and WP_068575160.1 and WP_068575161.1.
- ATP [cytosol] + H2O [cytosol] + Thiosulfate [extracellular space] → ADP [cytosol] + H+ [cytosol] + Phosphate [cytosol] + Thiosulfate [cytosol]. Thiosulfate transport via ABC system (EC 3.6.3.25), encoded by WP_068572474.1 and WP_068572476.1 and WP_068572478.1 and WP_068746575.1.
- H+ [extracellular space] + Uracil [extracellular space] → H+ [cytosol] + Uracil [cytosol]. Uracil transport in via proton symport, encoded by WP_082789164.1 or WP_082789418.1.
- H+ [extracellular space] + Urate [extracellular space] ⇌ H+ [cytosol] + Urate [cytosol]. Urate permease, no gene assigned.
- H+ [extracellular space] + Xanthine [extracellular space] → H+ [cytosol] + Xanthine [cytosol]. Xanthine transport in via proton symport, encoded by WP_068745745.1.
- ATP [cytosol] + H2O [cytosol] + Xylotriose [extracellular space] → ADP [cytosol] + H+ [cytosol] + Phosphate [cytosol] + Xylotriose [cytosol]. Xylotriose ABC transport, no gene assigned.
- ATP [cytosol] + H2O [cytosol] + D-Xylose [extracellular space] → ADP [cytosol] + H+ [cytosol] + Phosphate [cytosol] + D-Xylose [cytosol]. D-xylose transport via ABC system, encoded by WP_068575159.1 and WP_068575160.1 and WP_068575161.1.
- ATP [cytosol] + H2O [cytosol] + Xylobiose [extracellular space] → ADP [cytosol] + H+ [cytosol] + Phosphate [cytosol] + Xylobiose [cytosol]. Xylobiose ABC transport, no gene assigned.
- H+ [extracellular space] + D-Xylose [extracellular space] → H+ [cytosol] + D-Xylose [cytosol]. D-xylose transport in via proton symport, encoded by WP_068575266.1 or WP_082777827.1.
- H+ [extracellular space] + R R 2 3 Butanediol [extracellular space] → H+ [cytosol] + R R 2 3 Butanediol [cytosol]. Butanediol transport inout via proton symport, no gene assigned.
- R R 2 3 Butanediol [cytosol] ⇌ R R 2 3 Butanediol [extracellular space]. R R  butanediol transport, no gene assigned.
- Cadmium [cytosol] + H+ [extracellular space] + Potassium [extracellular space] → H+ [cytosol] + Potassium [cytosol] + Cadmium [extracellular space]. Cadminum transport out via antiport, encoded by WP_082789272.1.
- Potassium [cytosol] + Sodium [extracellular space] → Sodium [cytosol] + Potassium [extracellular space]. NAKtr, encoded by WP_068746850.1.
- ATP [cytosol] + H2O [cytosol] + Potassium [extracellular space] → ADP [cytosol] + H+ [cytosol] + Potassium [cytosol] + Phosphate [cytosol]. Potassium ABC transporter (EC 3.6.3.12), encoded by WP_068747047.1 and WP_068747048.1 and WP_068747049.1.
- Potassium [extracellular space] → Potassium [cytosol]. Potassium transport via uniport (facilitated diffusion), encoded by WP_082789259.1.
- Zinc [cytosol] + H+ [extracellular space] + Potassium [extracellular space] → H+ [cytosol] + Potassium [cytosol] + Zinc [extracellular space]. Zinc transport out via antiport, encoded by WP_082789272.1.
- Citrate [extracellular space] + H+ [extracellular space] + Zinc [extracellular space] → Citrate [cytosol] + H+ [cytosol] + Zinc [cytosol]. Citrate transport in via Zn complex, no gene assigned.
- ATP [cytosol] + H2O [cytosol] + Cu2+ [extracellular space] → ADP [cytosol] + Cu2+ [cytosol] + H+ [cytosol] + Phosphate [cytosol]. Copper transport via ABC system (EC 3.6.3.4), encoded by WP_068745518.1.
- ATP [cytosol] + Cu2+ [cytosol] + H2O [cytosol] → ADP [cytosol] + H+ [cytosol] + Phosphate [cytosol] + Cu2+ [extracellular space]. Copper export via ATPase (EC 3.6.3.4), encoded by WP_068574257.1 or WP_068745518.1 or WP_068746074.1 or WP_082778209.1 or WP_082789245.1.

Genes: WP_068575266.1, WP_068570575.1, WP_068570678.1, WP_068573002.1, WP_068744422.1, WP_082789272.1, WP_068571644.1, WP_068746954.1, WP_068745518.1, WP_068574257.1, WP_068746074.1, WP_082778209.1, WP_082789245.1, WP_068746977.1, WP_068746648.1, WP_068571020.1, WP_068747013.1, WP_068571213.1, WP_068744980.1, WP_068744867.1, WP_068745031.1, WP_068746655.1, WP_082789434.1, WP_068573641.1, WP_068743252.1, WP_082778087.1, WP_068743392.1, WP_068744739.1, WP_068575159.1, WP_068575160.1, WP_068575161.1, WP_068574504.1, WP_068574508.1, WP_068574506.1, WP_068574498.1, WP_082778181.1, WP_068569407.1, WP_068744086.1, WP_068746432.1, WP_082789288.1, WP_068744036.1, WP_082777859.1, WP_068745218.1, WP_068745220.1, WP_068745223.1, WP_082789298.1, WP_068747047.1, WP_068747048.1, WP_068747049.1, WP_082789259.1, WP_068744019.1, WP_082789211.1, WP_082789213.1, WP_082789179.1, WP_068574907.1, WP_068570566.1, WP_068575152.1, WP_068747115.1, WP_068746850.1, WP_068571338.1, WP_082789452.1, WP_068747093.1, WP_068573094.1, WP_082777994.1, WP_068573554.1, WP_082789346.1, WP_068572474.1, WP_068572476.1, WP_068572478.1, WP_068746575.1, WP_068571107.1, WP_082789164.1, WP_082789418.1, WP_068745745.1, WP_082777827.1

Subsystem: Transport